Organism: Theobroma cacao

Inferred computationally, by protein orthology, from the curated rice pathway; names of forms and residue numbers follow that pathway's proteins.

Steps in order:

Step 1. ent-copalyl diphosphate synthase
Equation: geranylgeranyl diphosphate => ent-copalyl diphosphate
Takes place in: plastid stroma
Catalyst: TCM_004358 [chloroplast], ent-copalyl diphosphate synthase activity (EC 5.5.1.13)
Where:
  geranylgeranyl diphosphate = 2-trans,6-trans,10-trans-geranylgeranyl diphosphate
  ent-copalyl diphosphate = 5beta,9alpha,10alpha-labda-8(20),13-dien-15-yl diphosphate
Followed by: step 2

Step 2. Ent-kaurene synthase
Equation: ent-copalyl diphosphate [plastid stroma] => PPi [chloroplast] + ent-kaur-16-ene [plastid stroma]
Catalyst: TCM_033578 [chloroplast], ent-kaurene synthase activity (EC 4.2.3.19)
Where:
  ent-kaur-16-ene = ent-kaurene

Genes (2): TCM_004358, TCM_033578

Pathway: Ent-kaurene biosynthesis
Plant Reactome R-TCA-1119348; GO: ent-kaurene biosynthetic process (GO:0033332)

Parent pathway: Secondary metabolism